EIF2AK4
Organism: Homo sapiens
Modification: phosphorylation
Evidence: text mining, prediction, high-throughput screens or automatic expansion of pathway diagrams; not curated as such by hand; the effect may be indirect
Protein name: eIF-2-alpha kinase GCN2

Proteins and sites reported downstream:
- ATP5F1A: Ser52 [Sparser; PMID 26082174]